AMP biosynthesis via salvage pathway in Mycobacterium innocens

Class: Purine metabolism. Proteins placed by automatic annotation (unreviewed entries).

Sub-pathway: AMP from ADP
Step 1 of 1: adenylate kinase (EC 2.7.4.3). Genes: adk_2 (LAUMK13_00847, A0A498PUC7)
  AMP + ATP = 2 ADP [RHEA:12973]

Sub-pathway: AMP from adenine
Step 1 of 1: adenine phosphoribosyltransferase (EC 2.4.2.7). Genes: apt (LAUMK13_02058, A0A498PZ87)
  AMP + diphosphate = 5-phospho-alpha-D-ribose 1-diphosphate + adenine [RHEA:16609]
